# Homologous recombination - Pandoraea fibrosis
KEGG pathway pfib03440
Organism: Pandoraea fibrosis (Prokaryotes > Bacteria > Betaproteobacteria > Pandoraea)
Derived from the reference map by orthology, which does not show that the pathway is active here.
Class: Genetic Information Processing > Replication and repair

Homologous recombination (HR) is essential for the accurate repair of DNA double-strand breaks (DSBs), potentially lethal lesions. HR takes place in the late S-G2 phase of the cell cycle and involves the generation of a single-stranded region of DNA, followed by strand invasion, formation of a Holliday junction, DNA synthesis using the intact strand as a template, branch migration and resolution. It is investigated that RecA/Rad51 family proteins play a central role. The breast cancer susceptibility protein Brca2 and the RecQ helicase BLM (Bloom syndrome mutated) are tumor suppressors that maintain genome integrity, at least in part, through HR.

## Genes
recJ (PI93_018650): single-stranded-DNA-specific exonuclease RecJ [K07462; EC 3.1.-.-]
ssb (PI93_002895): single-stranded DNA-binding protein [K03111]
recO (PI93_007890): DNA repair protein RecO [K03584]
recR (PI93_017900): recombination protein RecR [K06187]
recA (PI93_007015): recombinase RecA [K03553]
polA (PI93_012040): DNA polymerase I [K02335; EC 2.7.7.7]
ruvA (PI93_003105): Holliday junction branch migration protein RuvA [K03550]
ruvB (PI93_004145): Holliday junction branch migration DNA helicase RuvB [K03551; EC 5.6.2.4]
ruvC (PI93_004150): crossover junction endodeoxyribonuclease RuvC [K01159; EC 3.1.21.10]
recG (PI93_004415): ATP-dependent DNA helicase RecG [K03655; EC 5.6.2.4]
recB (PI93_009065): exodeoxyribonuclease V subunit beta [K03582; EC 3.1.11.5]
recC (PI93_009060): exodeoxyribonuclease V subunit gamma [K03583; EC 3.1.11.5]
recD (PI93_009070): exodeoxyribonuclease V subunit alpha [K03581; EC 3.1.11.5]
dnaE (PI93_009145): DNA polymerase III subunit alpha [K02337; EC 2.7.7.7]
PI93_000010: DNA polymerase III subunit beta [K02338; EC 2.7.7.7]
PI93_017910: DNA polymerase III subunit gamma/tau [K02343; EC 2.7.7.7]
PI93_006665: DNA polymerase III subunit delta [K02340; EC 2.7.7.7]
holB (PI93_014365): DNA polymerase III subunit delta' [K02341; EC 2.7.7.7]
PI93_009770: ethanolamine utilization protein [K02342; EC 2.7.7.7]
dnaQ (PI93_011375): DNA polymerase III subunit epsilon [K02342; EC 2.7.7.7]
PI93_022080: DNA polymerase III subunit chi [K02339; EC 2.7.7.7]
PI93_023755: primosomal protein N' [K04066; EC 5.6.2.4]
priB (PI93_016935): primosomal replication protein N [K02686]
